# Aminoacyl-tRNA biosynthesis - Prevotella bivia
KEGG pathway pbiv00970
Organism: Prevotella bivia (Prokaryotes > Bacteria > Bacteroidota > Prevotella)
The steps and any description are KEGG's general ones. This genome's genes are matched to them by orthology.
Class: Genetic Information Processing > Translation

Reactions
L-Tyrosine => L-Tyrosyl-tRNA(Tyr). ATP + L-Tyrosine + tRNA(Tyr) <=> AMP + Diphosphate + L-Tyrosyl-tRNA(Tyr) (R02918, EC 6.1.1.1). Catalysed by tyrosyl-tRNA synthetase: tyrS (QP022_03520).
L-Alanine => L-Alanyl-tRNA. ATP + L-Alanine + tRNA(Ala) <=> AMP + Diphosphate + L-Alanyl-tRNA (R03038, EC 6.1.1.7). Catalysed by alanyl-tRNA synthetase: alaS (QP022_01455).
L-Arginine => L-Arginyl-tRNA(Arg). ATP + L-Arginine + tRNA(Arg) <=> AMP + Diphosphate + L-Arginyl-tRNA(Arg) (R03646, EC 6.1.1.19). Catalysed by arginyl-tRNA synthetase: argS (QP022_03640).
L-Asparagine => L-Asparaginyl-tRNA(Asn). ATP + L-Asparagine + tRNA(Asn) <=> AMP + Diphosphate + L-Asparaginyl-tRNA(Asn) (R03648, EC 6.1.1.22). Catalysed by asparaginyl-tRNA synthetase: asnS (QP022_09230).
L-Cysteine => L-Cysteinyl-tRNA(Cys). ATP + L-Cysteine + tRNA(Cys) <=> AMP + Diphosphate + L-Cysteinyl-tRNA(Cys) (R03650, EC 6.1.1.16). Catalysed by cysteinyl-tRNA synthetase: cysS (QP022_03210).
L-Glutamine => Glutaminyl-tRNA. ATP + L-Glutamine + tRNA(Gln) <=> AMP + Diphosphate + Glutaminyl-tRNA (R03652, EC 6.1.1.18). Catalysed by glutaminyl-tRNA synthetase: QP022_05845.
Glycine => Glycyl-tRNA(Gly). ATP + Glycine + tRNA(Gly) <=> AMP + Diphosphate + Glycyl-tRNA(Gly) (R03654, EC 6.1.1.14). Catalysed by glycyl-tRNA synthetase: QP022_04095.
L-Histidine => L-Histidyl-tRNA(His). ATP + L-Histidine + tRNA(His) <=> AMP + Diphosphate + L-Histidyl-tRNA(His) (R03655, EC 6.1.1.21). Catalysed by histidyl-tRNA synthetase: hisS (QP022_06555).
L-Isoleucine => L-Isoleucyl-tRNA(Ile). ATP + L-Isoleucine + tRNA(Ile) <=> AMP + Diphosphate + L-Isoleucyl-tRNA(Ile) (R03656, EC 6.1.1.5). Catalysed by isoleucyl-tRNA synthetase: ileS (QP022_08130).
L-Leucine => L-Leucyl-tRNA. ATP + L-Leucine + tRNA(Leu) <=> AMP + Diphosphate + L-Leucyl-tRNA (R03657, EC 6.1.1.4). Catalysed by leucyl-tRNA synthetase: leuS (QP022_03105).
L-Lysine => L-Lysyl-tRNA. ATP + L-Lysine + tRNA(Lys) <=> AMP + Diphosphate + L-Lysyl-tRNA (R03658, EC 6.1.1.6). Catalysed by lysyl-tRNA synthetase, class II: lysS (QP022_01340).
L-Methionine => L-Methionyl-tRNA. ATP + L-Methionine + tRNA(Met) <=> AMP + Diphosphate + L-Methionyl-tRNA (R03659, EC 6.1.1.10). Catalysed by methionyl-tRNA synthetase: metG (QP022_03765).
L-Methionyl-tRNA + 10-Formyltetrahydrofolate <=> Tetrahydrofolate + N-Formylmethionyl-tRNA (R03940, EC 2.1.2.9). Catalysed by methionyl-tRNA formyltransferase: fmt (QP022_00345).
L-Phenylalanine => L-Phenylalanyl-tRNA(Phe). ATP + L-Phenylalanine + tRNA(Phe) <=> AMP + Diphosphate + L-Phenylalanyl-tRNA(Phe) (R03660, EC 6.1.1.20). Catalysed by phenylalanyl-tRNA synthetase alpha chain: pheS (QP022_07080); phenylalanyl-tRNA synthetase beta chain: pheT (QP022_06880).
L-Proline => L-Prolyl-tRNA(Pro). ATP + L-Proline + tRNA(Pro) <=> AMP + Diphosphate + L-Prolyl-tRNA(Pro) (R03661, EC 6.1.1.15). Catalysed by prolyl-tRNA synthetase: proS (QP022_07305).
L-Serine => L-Seryl-tRNA(Ser). ATP + L-Serine + tRNA(Ser) <=> AMP + Diphosphate + L-Seryl-tRNA(Ser) (R03662, EC 6.1.1.11). Catalysed by seryl-tRNA synthetase: serS (QP022_07500).
L-Threonine => L-Threonyl-tRNA(Thr). ATP + L-Threonine + tRNA(Thr) <=> AMP + Diphosphate + L-Threonyl-tRNA(Thr) (R03663, EC 6.1.1.3). Catalysed by threonyl-tRNA synthetase: thrS (QP022_05820).
L-Tryptophan => L-Tryptophanyl-tRNA(Trp). ATP + L-Tryptophan + tRNA(Trp) <=> AMP + Diphosphate + L-Tryptophanyl-tRNA(Trp) (R03664, EC 6.1.1.2). Catalysed by tryptophanyl-tRNA synthetase: trpS (QP022_02385).
L-Valine => L-Valyl-tRNA(Val). ATP + L-Valine + tRNA(Val) <=> AMP + Diphosphate + L-Valyl-tRNA(Val) (R03665, EC 6.1.1.9). Catalysed by valyl-tRNA synthetase: QP022_07870.
L-Aspartate => L-Aspartyl-tRNA(Asp). tRNA(Asp) + L-Aspartate + ATP <=> L-Aspartyl-tRNA(Asp) + Diphosphate + AMP (R05577, EC 6.1.1.12). Catalysed by aspartyl-tRNA synthetase: aspS (QP022_06405).
L-Glutamate => L-Glutamyl-tRNA(Glu). tRNA(Glu) + L-Glutamate + ATP <=> L-Glutamyl-tRNA(Glu) + Diphosphate + AMP (R05578, EC 6.1.1.17). Catalysed by glutamyl-tRNA synthetase: gltX (QP022_02370).
L-Serine => L-Seryl-tRNA(Sec). ATP + L-Serine + tRNA(Sec) <=> AMP + Diphosphate + L-Seryl-tRNA(Sec) (R08218, EC 6.1.1.11). Catalysed by seryl-tRNA synthetase: serS.
